A KEGG organism pathway
Organism: Penicillium digitatum (Eukaryotes > Fungi > Ascomycetes > Eurotiomycetes)
Genes are placed on KEGG's reference pathway by orthology. The organism may not use every step.

Reactions:
  L-Tyrosine => L-Tyrosyl-tRNA(Tyr). ATP + L-Tyrosine + tRNA(Tyr) <=> AMP + Diphosphate + L-Tyrosyl-tRNA(Tyr) (R02918, EC 6.1.1.1). Catalysed by tyrosyl-tRNA synthetase: PDIP_51180, PDIP_88080.
  L-Alanine => L-Alanyl-tRNA. ATP + L-Alanine + tRNA(Ala) <=> AMP + Diphosphate + L-Alanyl-tRNA (R03038, EC 6.1.1.7). Catalysed by alanyl-tRNA synthetase: PDIP_85600.
  L-Arginine => L-Arginyl-tRNA(Arg). ATP + L-Arginine + tRNA(Arg) <=> AMP + Diphosphate + L-Arginyl-tRNA(Arg) (R03646, EC 6.1.1.19). Catalysed by arginyl-tRNA synthetase: PDIP_78480.
  L-Asparagine => L-Asparaginyl-tRNA(Asn). ATP + L-Asparagine + tRNA(Asn) <=> AMP + Diphosphate + L-Asparaginyl-tRNA(Asn) (R03648, EC 6.1.1.22). Catalysed by asparaginyl-tRNA synthetase: PDIP_76150, PDIP_86980.
  L-Cysteine => L-Cysteinyl-tRNA(Cys). ATP + L-Cysteine + tRNA(Cys) <=> AMP + Diphosphate + L-Cysteinyl-tRNA(Cys) (R03650, EC 6.1.1.16). Catalysed by cysteinyl-tRNA synthetase: PDIP_53470.
  L-Glutamine => Glutaminyl-tRNA. ATP + L-Glutamine + tRNA(Gln) <=> AMP + Diphosphate + Glutaminyl-tRNA (R03652, EC 6.1.1.18). Catalysed by glutaminyl-tRNA synthetase: PDIP_69250.
  Glycine => Glycyl-tRNA(Gly). ATP + Glycine + tRNA(Gly) <=> AMP + Diphosphate + Glycyl-tRNA(Gly) (R03654, EC 6.1.1.14). Catalysed by glycyl-tRNA synthetase: PDIP_22610.
  L-Histidine => L-Histidyl-tRNA(His). ATP + L-Histidine + tRNA(His) <=> AMP + Diphosphate + L-Histidyl-tRNA(His) (R03655, EC 6.1.1.21). Catalysed by histidyl-tRNA synthetase: PDIP_44600.
  L-Isoleucine => L-Isoleucyl-tRNA(Ile). ATP + L-Isoleucine + tRNA(Ile) <=> AMP + Diphosphate + L-Isoleucyl-tRNA(Ile) (R03656, EC 6.1.1.5). Catalysed by isoleucyl-tRNA synthetase: PDIP_55320, PDIP_67400.
  L-Leucine => L-Leucyl-tRNA. ATP + L-Leucine + tRNA(Leu) <=> AMP + Diphosphate + L-Leucyl-tRNA (R03657, EC 6.1.1.4). Catalysed by leucyl-tRNA synthetase: PDIP_18470, PDIP_44900.
  L-Lysine => L-Lysyl-tRNA. ATP + L-Lysine + tRNA(Lys) <=> AMP + Diphosphate + L-Lysyl-tRNA (R03658, EC 6.1.1.6). Catalysed by lysyl-tRNA synthetase, class II: PDIP_20450, PDIP_36500.
  L-Methionine => L-Methionyl-tRNA. ATP + L-Methionine + tRNA(Met) <=> AMP + Diphosphate + L-Methionyl-tRNA (R03659, EC 6.1.1.10). Catalysed by methionyl-tRNA synthetase: PDIP_16270, PDIP_41610.
  L-Methionyl-tRNA + 10-Formyltetrahydrofolate <=> Tetrahydrofolate + N-Formylmethionyl-tRNA (R03940, EC 2.1.2.9). Catalysed by methionyl-tRNA formyltransferase: PDIP_68770.
  L-Phenylalanine => L-Phenylalanyl-tRNA(Phe). ATP + L-Phenylalanine + tRNA(Phe) <=> AMP + Diphosphate + L-Phenylalanyl-tRNA(Phe) (R03660, EC 6.1.1.20). Catalysed by phenylalanyl-tRNA synthetase alpha chain: PDIP_35130, PDIP_71090; phenylalanyl-tRNA synthetase beta chain: PDIP_73900.
  L-Proline => L-Prolyl-tRNA(Pro). ATP + L-Proline + tRNA(Pro) <=> AMP + Diphosphate + L-Prolyl-tRNA(Pro) (R03661, EC 6.1.1.15). Catalysed by prolyl-tRNA synthetase: PDIP_31070, PDIP_80610.
  L-Serine => L-Seryl-tRNA(Ser). ATP + L-Serine + tRNA(Ser) <=> AMP + Diphosphate + L-Seryl-tRNA(Ser) (R03662, EC 6.1.1.11). Catalysed by seryl-tRNA synthetase: PDIP_22170, PDIP_30110.
  L-Threonine => L-Threonyl-tRNA(Thr). ATP + L-Threonine + tRNA(Thr) <=> AMP + Diphosphate + L-Threonyl-tRNA(Thr) (R03663, EC 6.1.1.3). Catalysed by threonyl-tRNA synthetase: PDIP_11490, PDIP_43790.
  L-Tryptophan => L-Tryptophanyl-tRNA(Trp). ATP + L-Tryptophan + tRNA(Trp) <=> AMP + Diphosphate + L-Tryptophanyl-tRNA(Trp) (R03664, EC 6.1.1.2). Catalysed by tryptophanyl-tRNA synthetase: PDIP_07400.
  L-Valine => L-Valyl-tRNA(Val). ATP + L-Valine + tRNA(Val) <=> AMP + Diphosphate + L-Valyl-tRNA(Val) (R03665, EC 6.1.1.9). Catalysed by valyl-tRNA synthetase: PDIP_02210.
  L-Aspartate => L-Aspartyl-tRNA(Asp). tRNA(Asp) + L-Aspartate + ATP <=> L-Aspartyl-tRNA(Asp) + Diphosphate + AMP (R05577, EC 6.1.1.12). Catalysed by aspartyl-tRNA synthetase: PDIP_88190; aspartyl-tRNA synthetase: PDIP_75620; ergosteryl-3beta-O-L-aspartate synthase: PDIP_63500.
  L-Glutamate => L-Glutamyl-tRNA(Glu). tRNA(Glu) + L-Glutamate + ATP <=> L-Glutamyl-tRNA(Glu) + Diphosphate + AMP (R05578, EC 6.1.1.17). Catalysed by glutamyl-tRNA synthetase: PDIP_48720, PDIP_80340.
  L-Serine => L-Seryl-tRNA(Sec). ATP + L-Serine + tRNA(Sec) <=> AMP + Diphosphate + L-Seryl-tRNA(Sec) (R08218, EC 6.1.1.11). Catalysed by seryl-tRNA synthetase: PDIP_22170, PDIP_30110.

Other genes on the map:
  PDIP_67850: Glutamyl-tRNA amidotransferase,
  PDIP_29570: Glutamyl-tRNA(Gln) amidotransferase,

Name of this pathway: Aminoacyl-tRNA biosynthesis - Penicillium digitatum
KEGG pathway pdp00970
Class: Genetic Information Processing > Translation
